Organism: Brassica rapa
Source: MapMan bin assignment (PLAZA 5.0)

Genes assigned to this bin (2):
- BraA09t38130Z
- BraA01t01206Z

MapMan bin: Photosynthesis > photophosphorylation > photosystem II > PS-II complex > oxygen-evolving center (OEC) extrinsic components > component OEC16/PsbQ
Identifier: 1.1.1.2.2.3
Parent bin: Photosynthesis > photophosphorylation > photosystem II > PS-II complex > oxygen-evolving center (OEC) extrinsic components
